Organism: Ananas comosus
Source: MapMan bin assignment (PLAZA 5.0)

Genes assigned to this bin (1):
- LOC109718490 (NAD(P)H-quinone oxidoreductase subunit U, chloroplastic)

MapMan bin: Photosynthesis > photophosphorylation > chlororespiration > NADH dehydrogenase-like (NDH) complex > electron donor-binding subcomplex E > component NdhU
Identifier: 1.1.8.1.5.3
Parent bin: Photosynthesis > photophosphorylation > chlororespiration > NADH dehydrogenase-like (NDH) complex > electron donor-binding subcomplex E
